Organism: Manihot esculenta
Source: MapMan bin assignment (MapMan store resource 540)

Genes assigned to this bin (20):
LOC110604921, manes.01g121100, LOC110630842, LOC110620225, LOC110621886, LOC110628818, LOC110616275, LOC110627192, LOC110602427, LOC110602620, LOC110612369, manes.17g085900, LOC110620106, LOC110603496, manes.01g121200, LOC110616128, manes.s075400, manes.s046600, LOC110605688, LOC110618121

MapMan bin: RNA biosynthesis > transcriptional regulation > transcription factor (PLATZ)
Identifier: 15.5.40
Parent bin: RNA biosynthesis > transcriptional regulation
